Pathway: VEGF signaling pathway - Cervus canadensis (wapiti)
KEGG pathway ccad04370
Organism: Cervus canadensis (wapiti) (Eukaryotes > Animals > Mammals > Artiodactyla)
The steps and any description are KEGG's general ones. This genome's genes are matched to them by orthology.
Class: Environmental Information Processing > Signal transduction

There is now much evidence that VEGFR-2 is the major mediator of VEGF-driven responses in endothelial cells and it is considered to be a crucial signal transducer in both physiologic and pathologic angiogenesis. The binding of VEGF to VEGFR-2 leads to a cascade of different signaling pathways, resulting in the up-regulation of genes involved in mediating the proliferation and migration of endothelial cells and promoting their survival and vascular permeability. For example, the binding of VEGF to VEGFR-2 leads to dimerization of the receptor, followed by intracellular activation of the PLCgamma;PKC-Raf kinase-MEK-mitogen-activated protein kinase (MAPK) pathway and subsequent initiation of DNA synthesis and cell growth, whereas activation of the phosphatidylinositol 3' -kinase (PI3K)-Akt pathway leads to increased endothelial-cell survival. Activation of PI3K, FAK, and p38 MAPK is implicated in cell migration signaling.

Interactions and regulation (reference wiring, genes placed by orthology)
Key: -> activation, -| inhibition, => induced expression, =| repressed expression, --- binding, -+- dissociation, ..> indirect effect, -/- lost interaction, ... state change.
VEGFA -> KDR
KDR -> SH2D2A; PLCG1/PLCG2; PTK2; PXN; CDC42; PIK3CA group (PIK3CA, PIK3CD, PIK3R3, PIK3R2, PIK3R1, 122445271 [PIK3CA_B_D]); SRC
PLCG1/PLCG2 -> PPP3CA group (PPP3CA, PPP3CC, PPP3CB, PPP3R2, PPP3R1); PLA2G4B group (PLA2G4B, PLA2G4E, PLA2G4D, PLA2G4F, PLA2G4A) via Calcium cation
PLCG1/PLCG2 -> PRKCA/PRKCB/PRKCG via Diacylglycerol
PLCG1/PLCG2 --- SH2D2A
PRKCA/PRKCB/PRKCG -> RAF1
PRKCA/PRKCB/PRKCG -> SPHK2/SPHK1 (phosphorylation)
SPHK2/SPHK1 ..> HRAS group (HRAS, KRAS, NRAS, 122446047 [KRAS])
HRAS group -> RAF1
RAF1 -> MAP2K1 group (MAP2K1, 122440231 [MAP2K2], 122440910 [MAP2K2], 122446062 [MAP2K2]) (phosphorylation)
MAP2K1 group -> MAPK3/MAPK1/122447261 [ERK] (phosphorylation)
MAPK3/MAPK1/122447261 [ERK] -> PLA2G4B group
PPP3CA group -> NFATC2 (dephosphorylation)
NFATC2 => PTGS2
SRC -> PIK3CA group
PIK3CA group -> RAC1 group (RAC1, RAC2, RAC3, 122448567 [RAC1]); AKT2/AKT3/AKT1 via Phosphatidylinositol-3,4,5-trisphosphate
AKT2/AKT3/AKT1 -| CASP9; BAD (phosphorylation)
CDC42 -> MAPK12 group (MAPK12, MAPK11, MAPK14, MAPK13)
MAPK12 group -> MAPKAPK3 (phosphorylation)
MAPKAPK3 -> HSPB1 (phosphorylation)

Genes
PLCG2 (122420118): 1-phosphatidylinositol 4,5-bisphosphate phosphodiesterase gamma-2 isoform X1 [K05859; EC 3.1.4.11]
PRKCG (122420171): protein kinase C gamma type [K19663; EC 2.7.11.13]
SPHK2 (122420263): sphingosine kinase 2 isoform X1 [K04718; EC 2.7.1.91]
AKT2 (122420500): RAC-beta serine/threonine-protein kinase [K04456; EC 2.7.11.1]
PPP3CA (122422203): serine/threonine-protein phosphatase 2B catalytic subunit alpha isoform isoform X1 [K04348; EC 3.1.3.16]
PXN (122422621): paxillin isoform X1 [K05760]
MAPK12 (122423529): mitogen-activated protein kinase 12 [K04441; EC 2.7.11.24]
MAPK11 (122423531): mitogen-activated protein kinase 11 [K04441; EC 2.7.11.24]
RAC2 (122423661): ras-related C3 botulinum toxin substrate 2 [K07860]
KRAS (122423876): GTPase KRas isoform X1 [K07827]
MAPKAPK3 (122424725): MAP kinase-activated protein kinase 3 [K04444; EC 2.7.11.1]
PRKCA (122424748): protein kinase C alpha type isoform X1 [K02677; EC 2.7.11.13]
RAF1 (122425059): RAF proto-oncogene serine/threonine-protein kinase isoform X1 [K04366; EC 2.7.11.1]
CDC42 (122426807): cell division control protein 42 homolog isoform X1 [K04393]
KDR (122428068): vascular endothelial growth factor receptor 2 isoform X1 [K05098; EC 2.7.10.1]
MAPK14 (122429123): mitogen-activated protein kinase 14 isoform X1 [K04441; EC 2.7.11.24]
VEGFA (122429439): vascular endothelial growth factor A isoform X1 [K05448]
MAPK13 (122429963): mitogen-activated protein kinase 13 [K04441; EC 2.7.11.24]
HRAS (122430591): GTPase HRas isoform X1 [K02833]
BAD (122430652): bcl2-associated agonist of cell death [K02158]
PPP3CC (122431708): serine/threonine-protein phosphatase 2B catalytic subunit gamma isoform isoform X1 [K04348; EC 3.1.3.16]
SH2D2A (122431878): SH2 domain-containing protein 2A [K08273]
PPP3R2 (122431959): calcineurin subunit B type 2 [K06268]
MAPK3 (122433033): mitogen-activated protein kinase 3 [K04371; EC 2.7.11.24]
PRKCB (122433081): protein kinase C beta type isoform X1 [K19662; EC 2.7.11.13]
HSPB1 (122433179): heat shock protein beta-1 [K04455]
RAC1 (122433321): ras-related C3 botulinum toxin substrate 1 isoform X1 [K04392]
NRAS (122435924): GTPase NRas [K07828]
PIK3R3 (122437038): phosphatidylinositol 3-kinase regulatory subunit gamma isoform X1 [K02649]
SPHK1 (122437088): sphingosine kinase 1 isoform X1 [K04718; EC 2.7.1.91]
RAC3 (122438676): ras-related C3 botulinum toxin substrate 3 [K07861]
122440231: dual specificity mitogen-activated protein kinase kinase 2-like [K04369; EC 2.7.12.2]
PIK3R2 (122440740): LOW QUALITY PROTEIN: phosphatidylinositol 3-kinase regulatory subunit beta [K02649]
122440910: dual specificity mitogen-activated protein kinase kinase 2-like [K04369; EC 2.7.12.2]
PPP3R1 (122441856): calcineurin subunit B type 1 [K06268]
MAP2K1 (122443062): dual specificity mitogen-activated protein kinase kinase 1 isoform X1 [K04368; EC 2.7.12.2]
PLA2G4B (122443430): cytosolic phospholipase A2 beta isoform X1 [K16342; EC 3.1.1.4]
PLA2G4E (122443435): cytosolic phospholipase A2 epsilon isoform X1 [K16342; EC 3.1.1.4]
PLA2G4D (122444120): cytosolic phospholipase A2 delta isoform X1 [K16342; EC 3.1.1.4]
PLA2G4F (122444121): cytosolic phospholipase A2 zeta isoform X1 [K16342; EC 3.1.1.4]
PIK3CA (122444906): phosphatidylinositol 4,5-bisphosphate 3-kinase catalytic subunit alpha isoform [K00922; EC 2.7.1.153]
122445271: phosphatidylinositol 4 [K00922; EC 2.7.1.153]
122446047: GTPase KRas [K07827]
122446062: LOW QUALITY PROTEIN: dual specificity mitogen-activated protein kinase kinase 2-like [K04369; EC 2.7.12.2]
PPP3CB (122446399): serine/threonine-protein phosphatase 2B catalytic subunit beta isoform isoform X1 [K04348; EC 3.1.3.16]
122447261: mitogen-activated protein kinase 1-like [K04371; EC 2.7.11.24]
SRC (122448145): proto-oncogene tyrosine-protein kinase Src [K05704; EC 2.7.10.2]
122448567: ras-related C3 botulinum toxin substrate 1-like [K04392]
NFATC2 (122448615): nuclear factor of activated T-cells, cytoplasmic 2 isoform X1 [K17332]
PLCG1 (122448704): 1-phosphatidylinositol 4,5-bisphosphate phosphodiesterase gamma-1 [K01116; EC 3.1.4.11]
PTK2 (122451056): focal adhesion kinase 1 isoform X1 [K05725; EC 2.7.10.2]
PIK3CD (122451688): phosphatidylinositol 4,5-bisphosphate 3-kinase catalytic subunit delta isoform isoform X1 [K00922; EC 2.7.1.153]
PLA2G4A (122452049): cytosolic phospholipase A2 isoform X1 [K16342; EC 3.1.1.4]
CASP9 (122452241): caspase-9 [K04399; EC 3.4.22.62]
PTGS2 (122452326): prostaglandin G/H synthase 2 [K11987; EC 1.14.99.1]
AKT3 (122452448): RAC-gamma serine/threonine-protein kinase isoform X1 [K04456; EC 2.7.11.1]
PIK3R1 (122454626): phosphatidylinositol 3-kinase regulatory subunit alpha isoform X1 [K02649]
AKT1 (122455107): RAC-alpha serine/threonine-protein kinase [K04456; EC 2.7.11.1]
MAPK1 (122455309): mitogen-activated protein kinase 1 [K04371; EC 2.7.11.24]

Compounds on the reference map, across all species
Calcium cation; Diacylglycerol; Nitric oxide; D-myo-Inositol 1,4,5-trisphosphate; Prostaglandin I2; Phosphatidylinositol-3,4,5-trisphosphate

Related pathways
Arachidonic acid metabolism; MAPK signaling pathway; Calcium signaling pathway; PI3K-Akt signaling pathway; Focal adhesion
